Organism: Zea mays CML247
Source: MaizeGDB_E2P2_CML247 E2P2 pathway table (computationally predicted pathway/genome database)

Reaction steps:
1. 3-(4-hydroxyphenyl)pyruvate + dioxygen => CO2 + homogentisate (EC 1.13.11.27)
   enzyme: 4-hydroxyphenylpyruvate dioxygenase, encoded by Zm00023ab239470, Zm00023ab313840
2. H+ + homogentisate + phytyl diphosphate => 2-methyl-6-phytyl-1,4-benzoquinol + CO2 + diphosphate (EC 2.5.1.115)
   enzyme: homogentisate phytyltransferase, encoded by Zm00023ab110810, Zm00023ab400090
3. S-adenosyl-L-methionine + 2-methyl-6-phytyl-1,4-benzoquinol => H+ + 2,3-dimethyl-6-phytyl-1,4-benzoquinol + S-adenosyl-L-homocysteine (EC 2.1.1.295)
   enzyme: 2-methyl-6-phytyl-1,4-hydroquinone methyltransferase, encoded by Zm00023ab033050
4. 2,3-dimethyl-6-phytyl-1,4-benzoquinol => γ-tocopherol (EC 5.5.1.24)
   enzyme: tocopherol cyclase, encoded by Zm00023ab244500
5. S-adenosyl-L-methionine + γ-tocopherol => H+ + S-adenosyl-L-homocysteine + α-tocopherol (EC 2.1.1.95)
   enzyme: tocopherol C-methyltransferase, encoded by Zm00023ab033750, Zm00023ab142850, Zm00023ab259170, Zm00023ab402820
6. 2-methyl-6-phytyl-1,4-benzoquinol => δ-tocopherol (EC 5.5.1.24)
   no enzyme is linked to this step in the database
   follows step 2
7. S-adenosyl-L-methionine + δ-tocopherol => H+ + β-tocopherol + S-adenosyl-L-homocysteine (EC 2.1.1.95)
   no enzyme is linked to this step in the database

Genes (10): Zm00023ab239470, Zm00023ab313840, Zm00023ab110810, Zm00023ab400090, Zm00023ab033050, Zm00023ab244500, Zm00023ab033750, Zm00023ab142850, Zm00023ab259170, Zm00023ab402820

This is the pathway vitamin E biosynthesis (tocopherols)

Identifier: PWY-1422
Synonyms: tocopherol biosynthesis
Pathway class: Vitamin Biosynthesis; Quinol and Quinone Biosynthesis
Evidence in the reference record: computational

Summary (from the reference record of this pathway):
Vitamin E refers to a collection of tocopherols including alpha-, beta-, gamma-, and delta-tocopherols which differ only in the number and position of methyl groups on the chromanol ring. Tocopherols are essential dietary components for humans and animals and act primarily as antioxidants. As for plants, they are proposed to be involved in the protection of chloroplast lipids and chlorophylls against oxidative damages. Alpha-tocopherol has been shown with the highest vitamin E activity. Tocopherols are synthesized only by photosynthetic organisms. Genes of all the pathway enzymes have been cloned from Arabidopsis.
